# alpha-Linolenic acid metabolism - Kitasatospora albolonga
KEGG pathway kab00592
Organism: Kitasatospora albolonga (Prokaryotes > Bacteria > Actinomycetota > Kitasatospora)
Genes are placed on KEGG's reference pathway by orthology. The organism may not use every step.
Class: Metabolism > Lipid metabolism

Reactions:
* OPC8-CoA => trans-2-Enoyl-OPC8-CoA. OPC8-CoA + FAD <=> trans-2-Enoyl-OPC8-CoA + FADH2 (R07888, EC 1.3.3.6). Catalysed by acyl-CoA oxidase: B7C62_01315, B7C62_10420.
* 3-Oxo-OPC8-CoA => OPC6-CoA. OPC6-CoA + Acetyl-CoA <=> CoA + 3-Oxo-OPC8-CoA (R07891, EC 2.3.1.16). Catalysed by acetyl-CoA acyltransferase: B7C62_06850, B7C62_08320, B7C62_08505, B7C62_29750.
* OPC6-CoA => trans-2-Enoyl-OPC6-CoA. OPC6-CoA + FAD <=> trans-2-Enoyl-OPC6-CoA + FADH2 (R07892, EC 1.3.3.6). Catalysed by acyl-CoA oxidase: B7C62_01315, B7C62_10420.
* 3-Oxo-OPC6-CoA => OPC4-CoA. OPC4-CoA + Acetyl-CoA <=> CoA + 3-Oxo-OPC6-CoA (R07895, EC 2.3.1.16). Catalysed by acetyl-CoA acyltransferase: B7C62_06850, B7C62_08320, B7C62_08505, B7C62_29750.
* OPC4-CoA => trans-2-Enoyl-OPC4-CoA. OPC4-CoA + FAD <=> trans-2-Enoyl-OPC4-CoA + FADH2 (R07896, EC 1.3.3.6). Catalysed by acyl-CoA oxidase: B7C62_01315, B7C62_10420.
* 3-Oxo-OPC4-CoA => (+)-7-Isojasmonic acid CoA. (+)-7-Isojasmonic acid CoA + Acetyl-CoA <=> CoA + 3-Oxo-OPC4-CoA (R07899, EC 2.3.1.16). Catalysed by acetyl-CoA acyltransferase: B7C62_06850, B7C62_08320, B7C62_08505, B7C62_29750.
